# Cell cycle organisation > DNA replication > elongation > DNA polymerase delta complex > component POLD3

Organism: Salvia bowleyana
Source: MapMan bin assignment (PLAZA 5.0)

Genes assigned to this bin (2):
- SalBow1G0777
- SalBow8G0660

Identifier: 13.2.3.2.3
Parent bin: Cell cycle organisation > DNA replication > elongation > DNA polymerase delta complex
